A KEGG organism pathway
Organism: Pseudomyrmex gracilis (graceful twig ant) (Eukaryotes > Animals > Insects > Hymenoptera)
Derived from the reference map by orthology, which does not show that the pathway is active here.

Reaction sequence 1:
Step 1: L-Glutamate => 4-Aminobutanoate. L-Glutamate <=> 4-Aminobutanoate + CO2 (R00261, EC 4.1.1.15). Catalysed by glutamate decarboxylase: Gad1 (109852216).
Step 2: 4-Aminobutanoate <=> Succinate semialdehyde. 4-Aminobutanoate + 2-Oxoglutarate <=> Succinate semialdehyde + L-Glutamate (R01648, EC 2.6.1.19). Catalysed by 4-aminobutyrate aminotransferase / (S)-3-amino-2-methylpropionate transaminase: Gabat (109854098).
Step 3: Succinate semialdehyde => Succinate. Succinate semialdehyde + NAD+ + H2O <=> Succinate + NADH + H+ (R00713, EC 1.2.1.24). Catalysed by succinate-semialdehyde dehydrogenase: Ssadh (109854973).

Reaction sequence 2 (genes listed for only part of it):
Step 1: Acetyl-CoA <=> Acetoacetyl-CoA. 2 Acetyl-CoA <=> CoA + Acetoacetyl-CoA (R00238, EC 2.3.1.9). Catalysed by acetyl-CoA C-acetyltransferase: Acat2 (109853444), Acat1 (109864185).
Step 2: Acetoacetyl-CoA + Acetyl-CoA => (S)-3-Hydroxy-3-methylglutaryl-CoA. (S)-3-Hydroxy-3-methylglutaryl-CoA + CoA <=> Acetyl-CoA + H2O + Acetoacetyl-CoA (R01978, EC 2.3.3.10). Catalysed by hydroxymethylglutaryl-CoA synthase: Hmgs (109857747).
Step 3: (S)-3-Hydroxy-3-methylglutaryl-CoA => Acetoacetate + Acetyl-CoA. (S)-3-Hydroxy-3-methylglutaryl-CoA <=> Acetyl-CoA + Acetoacetate (R01360, EC 4.1.3.4). Catalysed by hydroxymethylglutaryl-CoA lyase: Hmgcl (109855990).
Step 4: Acetoacetate <=> (R)-3-Hydroxybutanoate. (R)-3-Hydroxybutanoate + NAD+ <=> Acetoacetate + NADH + H+ (R01361, EC 1.1.1.30). Catalysed by 3-hydroxybutyrate dehydrogenase: 109851719.
Step 5: From the product of step 3: Acetoacetate => Acetone. Reaction R01366. No gene is listed for this step.

Further reactions:
* Acetoacetate <=> Acetoacetyl-CoA. Succinyl-CoA + Acetoacetate <=> Succinate + Acetoacetyl-CoA (R00410, EC 2.8.3.5). Catalysed by 3-oxoacid CoA-transferase: SCOT (109861269).
* Butanoyl-CoA => Crotonoyl-CoA. Butanoyl-CoA + FAD <=> FADH2 + Crotonoyl-CoA (R01175, EC 1.3.8.1). Catalysed by butyryl-CoA dehydrogenase: Arc42 (109856861).
* Crotonoyl-CoA <=> (S)-3-Hydroxybutanoyl-CoA. (S)-3-Hydroxybutanoyl-CoA <=> Crotonoyl-CoA + H2O (R03026, EC 4.2.1.17). Catalysed by enoyl-CoA hydratase: Echs1 (109861597); enoyl-CoA hydratase / long-chain 3-hydroxyacyl-CoA dehydrogenase: Mtpalpha (109863893).
* 2-Oxoglutarate => 2-Hydroxyglutarate. 2-Hydroxyglutarate + FAD <=> 2-Oxoglutarate + FADH2 (R03534, EC 1.1.99.2). Catalysed by 2-hydroxyglutarate dehydrogenase: L2HGDH (109855448).

This pathway is Butanoate metabolism - Pseudomyrmex gracilis (graceful twig ant).
KEGG pathway pgc00650
Class: Metabolism > Carbohydrate metabolism

Modules complete in this genome:
* GABA (gamma-Aminobutyrate) shunt (M00027)
